A KEGG organism pathway
Organism: Caenibius tardaugens (Prokaryotes > Bacteria > Alphaproteobacteria > Caenibius)
Derived from the reference map by orthology, which does not show that the pathway is active here.

Interactions and regulation (reference wiring, genes placed by orthology)
* Key: -> activation, -| inhibition, => induced expression, =| repressed expression, --- binding, -+- dissociation, ..> indirect effect, -/- lost interaction, ... state change.
* Orthophosphate is linked to EGO55_16860 [phoR] (relation type not given)
* Potassium cation is linked to EGO55_02955 [envZ] (relation type not given)
* Potassium cation -> EGO55_15360 [kdpD]
* EGO55_15360 [kdpD] -> EGO55_15355 [kdpE] (phosphorylation)
* EGO55_15355 [kdpE] => kdpA; kdpB; kdpC
* EGO55_09780 [glnD] -> EGO55_13140 [glnB]
* EGO55_13140 [glnB] -> EGO55_19660 [glnL]
* EGO55_19660 [glnL] -> EGO55_19655 [glnG] (phosphorylation)
* EGO55_19655 [glnG] => glnA
* Nitrogen is linked to EGO55_19660 [glnL] and EGO55_19650 [ntrY] (relation type not given)
* EGO55_19650 [ntrY] -> EGO55_19645 [ntrX] (phosphorylation)
* EGO55_00660 [chvG] -> EGO55_00655 [chvI] (phosphorylation)
* the complex of EGO55_10090 [cheA] + EGO55_10115 [mcp]/EGO55_19475 [mcp] + EGO55_10095 [cheW] -> EGO55_10100 [cheY]/EGO55_14690 [cheY]; cheB (phosphorylation)
* cheB -| EGO55_10115 [mcp]/EGO55_19475 [mcp] (demethylation)
* EGO55_10110 [cheR] -> EGO55_10115 [mcp]/EGO55_19475 [mcp] (methylation)
* EGO55_11365 [divK] -| EGO55_01670 [cckA] (indirect effect)
* EGO55_01670 [cckA] -> EGO55_12800 [chpT] (phosphorylation)
* EGO55_12800 [chpT] -| EGO55_01625 [cpdR] (phosphorylation)
* EGO55_12800 [chpT] -> EGO55_02205 [ctrA] (phosphorylation)
* Oxygen is linked to EGO55_17230 [fixL] (relation type not given)
* EGO55_17230 [fixL] -> EGO55_17235 [fixJ] (phosphorylation)
* EGO55_16060 [regB] -> EGO55_16055 [regA] (phosphorylation)
* EGO55_16055 [regA] => EGO55_03395 [CYC] group (EGO55_03395 [CYC], EGO55_06480 [CYC], EGO55_11990 [CYC], EGO55_14225 [CYC], EGO55_15785 [CYC]); petA; EGO55_08140 [CYTB]; EGO55_08135 [CYC1]; ccoN; ccoO; EGO55_10530 [ccoQ]/EGO55_18040 [ccoQ]; ccoP; EGO55_04460 [cydA]/EGO55_17395 [cydA]; cydB; cydX

Genes
* EGO55_16860: two-component sensor histidine kinase [K07636; EC 2.7.13.3]
* EGO55_05405: alkaline phosphatase [K01113; EC 3.1.3.1]
* EGO55_16520: phosphate ABC transporter substrate-binding protein [K02040]
* EGO55_16855: phosphate ABC transporter substrate-binding protein [K02040]
* EGO55_13610: phosphatase PAP2 family protein [K09474; EC 3.1.3.2]
* EGO55_02955: HAMP domain-containing protein [K07638; EC 2.7.13.3]
* EGO55_10830: Do family serine endopeptidase [K04771; EC 3.4.21.107]
* EGO55_18695: TolC family protein [K07796]
* EGO55_18710: copper ABC transporter substrate-binding protein [K07810]
* EGO55_18700: efflux RND transporter periplasmic adaptor subunit [K07798]
* EGO55_18705: efflux RND transporter permease subunit [K07787]
* EGO55_10980: sigma-70 family RNA polymerase sigma factor [K02405]
* EGO55_15360: sensor histidine kinase KdpD [K07646; EC 2.7.13.3]
* EGO55_15355: DNA-binding response regulator [K07667]
* kdpA (EGO55_15375): potassium-transporting ATPase subunit KdpA [K01546]
* kdpB (EGO55_15370): K(+)-transporting ATPase subunit B [K01547; EC 7.2.2.6]
* kdpC (EGO55_15365): potassium-transporting ATPase subunit KdpC [K01548]
* EGO55_08700: heme A synthase [K02259; EC 1.17.99.9]
* dnaA (EGO55_11760): chromosomal replication initiator protein DnaA [K02313]
* mprF (EGO55_05070): bifunctional lysylphosphatidylglycerol flippase/synthetase MprF [K14205; EC 2.3.2.3]
* EGO55_00660: HAMP domain-containing protein [K14980; EC 2.7.13.3]
* EGO55_00655: DNA-binding response regulator [K14981]
* EGO55_04540: CoA ester lyase [K01644; EC 4.1.3.34]
* EGO55_06020: CoA ester lyase [K01644; EC 4.1.3.34]
* EGO55_14635: CoA ester lyase [K01644; EC 4.1.3.34]
* EGO55_14845: SCPU domain-containing protein [K27078]
* EGO55_14850: SCPU domain-containing protein [K27078]
* EGO55_14840: molecular chaperone [K07346]
* EGO55_14835: fimbrial biogenesis outer membrane usher protein [K07347]
* EGO55_01950: Flp family type IVb pilin [K02651]
* EGO55_01955: Flp family type IVb pilin [K02651]
* EGO55_05190: Flp family type IVb pilin [K02651]
* cpaB (EGO55_05185): Flp pilus assembly protein CpaB [K02279]
* cpaB (EGO55_13010): Flp pilus assembly protein CpaB [K02279]
* EGO55_05180: type II and III secretion system protein family protein [K02280]
* EGO55_13005: type II and III secretion system protein family protein [K02280]
* EGO55_05155: pilus assembly protein CpaE [K02282]
* EGO55_12995: pilus assembly protein CpaE [K02282]
* EGO55_00485: CpaF family protein [K02283; EC 7.4.2.8]
* EGO55_05150: CpaF family protein [K02283; EC 7.4.2.8]
* EGO55_05145: type II secretion system F family protein [K12510]
* EGO55_12990: type II secretion system F family protein [K12510]
* EGO55_05140: type II secretion system F family protein [K12511]
* EGO55_12985: type II secretion system F family protein [K12511]
* EGO55_09780: [protein-PII] uridylyltransferase [K00990; EC 2.7.7.59]
* EGO55_13140: P-II family nitrogen regulator [K04751]
* EGO55_19660: PAS domain-containing sensor histidine kinase [K07708; EC 2.7.13.3]
* EGO55_19655: sigma-54-dependent Fis family transcriptional regulator [K07712]
* glnA (EGO55_13135): type I glutamate--ammonia ligase [K01915; EC 6.3.1.2]
* EGO55_19650: HAMP domain-containing protein [K13598; EC 2.7.13.3]
* EGO55_19645: sigma-54-dependent Fis family transcriptional regulator [K13599]
* EGO55_03475: acetyl-CoA C-acyltransferase [K00626; EC 2.3.1.9]
* EGO55_05665: acetyl-CoA C-acetyltransferase [K00626; EC 2.3.1.9]
* EGO55_09255: acetyl-CoA C-acyltransferase [K00626; EC 2.3.1.9]
* EGO55_13550: acetyl-CoA acetyltransferase [K00626; EC 2.3.1.9]
* EGO55_14320: acetyl-CoA C-acetyltransferase [K00626; EC 2.3.1.9]
* EGO55_20150: acetyl-CoA C-acyltransferase [K00626; EC 2.3.1.9]
* rpoN (EGO55_02200): RNA polymerase sigma-54 factor [K03092]
* EGO55_10110: protein-glutamate O-methyltransferase CheR [K00575; EC 2.1.1.80]
* EGO55_10115: HAMP domain-containing protein [K03406]
* EGO55_19475: globin-coupled sensor protein [K03406]
* EGO55_10095: chemotaxis protein CheW [K03408]
* EGO55_10090: chemotaxis protein CheA [K03407; EC 2.7.13.3]
* EGO55_10100: response regulator [K03413]
* EGO55_14690: response regulator [K03413]
* cheB (EGO55_10105): chemotaxis-specific protein-glutamate methyltransferase CheB [K03412; EC 3.1.1.61, 3.5.1.44]
* EGO55_11365: response regulator [K11443]
* EGO55_01670: response regulator [K13587; EC 2.7.13.3]
* EGO55_12800: histidine phosphotransferase [K13588]
* EGO55_02205: DNA-binding response regulator [K13584]
* EGO55_01625: response regulator [K13589]
* EGO55_17230: PAS domain-containing sensor histidine kinase [K14986; EC 2.7.13.3]
* EGO55_17235: DNA-binding response regulator [K14987]
* EGO55_06900: Crp/Fnr family transcriptional regulator [K10914]
* EGO55_20225: enoyl-CoA hydratase [K13816]
* EGO55_16060: sensor histidine kinase [K15011; EC 2.7.13.3]
* EGO55_16055: DNA-binding response regulator [K15012]
* petA (EGO55_08145): ubiquinol-cytochrome c reductase iron-sulfur subunit [K00411; EC 7.1.1.8]
* EGO55_08140: cytochrome b/b6 [K00412]
* EGO55_08135: cytochrome c1 [K00413]
* EGO55_03395: cytochrome C [K08738]
* EGO55_06480: cytochrome c family protein [K08738]
* EGO55_11990: cytochrome c family protein [K08738]
* EGO55_14225: cytochrome C [K08738]
* EGO55_15785: cytochrome C [K08738]
* ccoN (EGO55_10540): cytochrome-c oxidase, cbb3-type subunit I [K00404; EC 7.1.1.9]
* ccoN (EGO55_18050): cytochrome-c oxidase, cbb3-type subunit I [K00404; EC 7.1.1.9]
* ccoO (EGO55_10535): cytochrome-c oxidase, cbb3-type subunit II [K00405]
* ccoO (EGO55_18045): cytochrome-c oxidase, cbb3-type subunit II [K00405]
* EGO55_10530: CcoQ/FixQ family Cbb3-type cytochrome c oxidase assembly chaperone [K00407]
* EGO55_18040: CcoQ/FixQ family Cbb3-type cytochrome c oxidase assembly chaperone [K00407]
* ccoP (EGO55_10525): cytochrome-c oxidase, cbb3-type subunit III [K00406]
* ccoP (EGO55_18035): cytochrome-c oxidase, cbb3-type subunit III [K00406]
* EGO55_04460: cytochrome ubiquinol oxidase subunit I [K00425; EC 7.1.1.7]
* EGO55_17395: cytochrome bd-I ubiquinol oxidase subunit CydA [K00425; EC 7.1.1.7]
* cydB (EGO55_04455): cytochrome d ubiquinol oxidase subunit II [K00426; EC 7.1.1.7]
* cydB (EGO55_17390): cytochrome d ubiquinol oxidase subunit II [K00426; EC 7.1.1.7]
* cydX (EGO55_17385): cytochrome bd-I oxidase subunit CydX [K00424; EC 7.1.1.7]
* EGO55_08655: hypothetical protein [K12340]
* EGO55_17320: channel protein TolC [K12340]
* EGO55_18585: hypothetical protein [K12340]
* EGO55_10630: polysaccharide export protein [K01991]
* EGO55_16155: hypothetical protein [K01991]
* EGO55_20275: polysaccharide export protein [K01991]
* EGO55_12445: low molecular weight phosphotyrosine protein phosphatase [K25307; EC 3.1.3.48]
* EGO55_08340: UDP-N-acetylglucosamine 2-epimerase (non-hydrolyzing) [K01791; EC 5.1.3.14]
* EGO55_08335: UDP-N-acetyl-D-mannosamine dehydrogenase [K02472; EC 1.1.1.336]
* EGO55_04620: DUF4974 domain-containing protein [K07165]
* EGO55_05315: Fe2+-dicitrate sensor membrane component [K07165]
* EGO55_12260: hypothetical protein [K07165]

This pathway is Two-component system - Caenibius tardaugens.
KEGG pathway ntd02020
Class: Environmental Information Processing > Signal transduction
